N-acetylmuramate degradation in Confluentibacter flavum

Class: Amino-sugar metabolism. Proteins placed by automatic annotation (unreviewed entries).

Member: N-acetylmuramic acid 6-phosphate etherase (EC 4.2.1.126). Genes: murQ (CSW08_04445, A0A2N3HM04)
  N-acetyl-D-muramate 6-phosphate + H2O = N-acetyl-D-glucosamine 6-phosphate + (R)-lactate [RHEA:26410]
